NAD(+) biosynthesis in Araneus ventricosus

Class: Cofactor biosynthesis. Proteins placed by automatic annotation (unreviewed entries).

Sub-pathway: NAD(+) from deamido-NAD(+) (L-Gln route)
Step 1 of 1: NAD(+) synthase (glutamine-hydrolyzing) (EC 6.3.5.1). Genes: CG9940 (AVEN_15330_1, A0A4Y2RN25)
  deamido-NAD(+) + L-glutamine + ATP + H2O = L-glutamate + AMP + diphosphate + NAD(+) + H(+) [RHEA:24384]

Sub-pathway: nicotinate D-ribonucleotide from nicotinate
Step 1 of 1: nicotinate phosphoribosyltransferase (EC 6.3.4.21). Genes: CG3714 (AVEN_153348_1, A0A4Y2SDI6)
  5-phospho-alpha-D-ribose 1-diphosphate + nicotinate + ATP + H2O = nicotinate beta-D-ribonucleotide + ADP + phosphate + diphosphate [RHEA:36163]

Sub-pathway: quinolinate from L-kynurenine
Step 2 of 3: kynureninase (EC 3.7.1.3). Genes: kynU (AVEN_226715_1, A0A4Y2CYN6)
  L-kynurenine + H2O = anthranilate + L-alanine + H(+) [RHEA:16813]
  3-hydroxy-L-kynurenine + H2O = 3-hydroxyanthranilate + L-alanine + H(+) [RHEA:25143]
Step 3 of 3: 3-hydroxyanthranilate 3,4-dioxygenase (EC 1.13.11.6). Genes: Haao (AVEN_96020_1, A0A4Y2B3L5)
  3-hydroxyanthranilate + O2 = (2Z,4Z)-2-amino-3-carboxymuconate 6-semialdehyde [RHEA:17953]

Sub-pathway: nicotinate D-ribonucleotide from quinolinate
Step 1 of 1: nicotinate-nucleotide diphosphorylase (carboxylating) (EC 2.4.2.19). Genes: Qprt (AVEN_200772_1, A0A4Y2DYJ2)
  nicotinate beta-D-ribonucleotide + CO2 + diphosphate = quinolinate + 5-phospho-alpha-D-ribose 1-diphosphate + 2 H(+) [RHEA:12733]
